7-cyano-7-deazaguanine biosynthesis in Bacteroides graminisolvens DSM 19988 = JCM 15093

Class: Purine metabolism. Proteins placed by automatic annotation (unreviewed entries).

Member: 7-cyano-7-deazaguanine synthase (EC 6.3.4.20). Genes: queC (JCM15093_1391, A0A069D032)
  7-carboxy-7-carbaguanine + NH4(+) + 2 ATP = 7-cyano-7-carbaguanine + 2 AMP + 2 diphosphate + 2 H(+) [RHEA:27982]
